UMP biosynthesis via de novo pathway in Nicotiana sylvestris

Class: Pyrimidine metabolism. Proteins placed by automatic annotation (unreviewed entries).

Sub-pathway: (S)-dihydroorotate from bicarbonate
Step 1 of 3: carbamoyl-phosphate synthase (ammonia) (EC 6.3.4.16). Genes: LOC104211166 (A0A1U7V9H6)
  hydrogencarbonate + NH4(+) + 2 ATP = carbamoyl phosphate + 2 ADP + phosphate + 2 H(+) [RHEA:18029]
Step 2 of 3: aspartate carbamoyltransferase (EC 2.1.3.2). Genes: LOC104218778 (A0A1U7W071)
  carbamoyl phosphate + L-aspartate = N-carbamoyl-L-aspartate + phosphate + H(+) [RHEA:20013]
Step 3 of 3: dihydroorotase (EC 3.5.2.3). Genes: LOC104247864 (A0A1U7YGM7)
  (S)-dihydroorotate + H2O = N-carbamoyl-L-aspartate + H(+) [RHEA:24296]

Sub-pathway: orotate from (S)-dihydroorotate (quinone route)
Step 1 of 1: dihydroorotate dehydrogenase (quinone) (EC 1.3.5.2). Genes: LOC104211993 (A0A1U7VCB2)
  (S)-dihydroorotate + a quinone = orotate + a quinol [RHEA:30187]

Sub-pathway: UMP from orotate
Step 2 of 2: orotidine-5'-phosphate decarboxylase (EC 4.1.1.23); orotate phosphoribosyltransferase (EC 2.4.2.10). Genes: LOC104210349 (A0A1U7V5M9)
  orotidine 5'-phosphate + H(+) = UMP + CO2 [RHEA:11596]
  orotidine 5'-phosphate + diphosphate = orotate + 5-phospho-alpha-D-ribose 1-diphosphate [RHEA:10380]
